CTP biosynthesis via de novo pathway in Ancylobacter rudongensis

Class: Pyrimidine metabolism. Proteins placed by automatic annotation (unreviewed entries).

Sub-pathway: UDP from UMP (UMPK route)
Step 1 of 1: UMP kinase (EC 2.7.4.22). Genes: pyrH (SAMN05660859_1065, A0A1G4QAE4)
  UMP + ATP = UDP + ADP [RHEA:24400]

Sub-pathway: CTP from UDP
Step 2 of 2: CTP synthase (glutamine hydrolyzing) (EC 6.3.4.2). Genes: pyrG (SAMN05660859_1091, A0A1G4QBZ4)
  UTP + L-glutamine + ATP + H2O = CTP + L-glutamate + ADP + phosphate + 2 H(+) [RHEA:26426]
  L-glutamine + H2O = L-glutamate + NH4(+) [RHEA:15889]
  UTP + NH4(+) + ATP = CTP + ADP + phosphate + 2 H(+) [RHEA:16597]
